Riboflavin metabolism - Deinococcus geothermalis
KEGG pathway dge00740
Organism: Deinococcus geothermalis (Prokaryotes > Bacteria > Deinococcota > Deinococcus)
Projected from a reference pathway through KEGG orthologs, so not all of it need apply to this organism.
Class: Metabolism > Metabolism of cofactors and vitamins

Riboflavin biosynthesis, plants and bacteria, GTP => riboflavin/FMN/FAD (module M00125, partly present):
1. GTP => 2,5-Diamino-6-(5-phospho-D-ribosylamino)pyrimidin-4(3H)-one. GTP + 4 H2O <=> Formate + 2,5-Diamino-6-(5-phospho-D-ribosylamino)pyrimidin-4(3H)-one + 2 Orthophosphate (R00425, EC 3.5.4.25). Catalysed by 3,4-dihydroxy 2-butanone 4-phosphate synthase / GTP cyclohydrolase II: Dgeo_0302.
2. 2,5-Diamino-6-(5-phospho-D-ribosylamino)pyrimidin-4(3H)-one => 5-Amino-6-(5'-phosphoribosylamino)uracil. 2,5-Diamino-6-(5-phospho-D-ribosylamino)pyrimidin-4(3H)-one + H2O <=> 5-Amino-6-(5'-phosphoribosylamino)uracil + Ammonia (R03459, EC 3.5.4.26). Catalysed by diaminohydroxyphosphoribosylaminopyrimidine deaminase / 5-amino-6-(5-phosphoribosylamino)uracil reductase: Dgeo_0300.
3. 5-Amino-6-(5'-phosphoribosylamino)uracil => 5-Amino-6-(5'-phospho-D-ribitylamino)uracil. 5-Amino-6-(5'-phospho-D-ribitylamino)uracil + NADP+ <=> 5-Amino-6-(5'-phosphoribosylamino)uracil + NADPH + H+ (R03458, EC 1.1.1.193). Catalysed by diaminohydroxyphosphoribosylaminopyrimidine deaminase / 5-amino-6-(5-phosphoribosylamino)uracil reductase: Dgeo_0300.
4. 5-Amino-6-(5'-phospho-D-ribitylamino)uracil => 5-Amino-6-(1-D-ribitylamino)uracil. Reaction R07280. No gene is listed for this step.
5. New starting compound: D-Ribulose 5-phosphate => L-3,4-Dihydroxybutan-2-one 4-phosphate. D-Ribulose 5-phosphate <=> L-3,4-Dihydroxybutan-2-one 4-phosphate + Formate (R07281, EC 4.1.99.12). Catalysed by 3,4-dihydroxy 2-butanone 4-phosphate synthase / GTP cyclohydrolase II: Dgeo_0302.
6. 5-Amino-6-(1-D-ribitylamino)uracil + L-3,4-Dihydroxybutan-2-one 4-phosphate => 6,7-Dimethyl-8-(D-ribityl)lumazine. 5-Amino-6-(1-D-ribitylamino)uracil + L-3,4-Dihydroxybutan-2-one 4-phosphate <=> 6,7-Dimethyl-8-(D-ribityl)lumazine + 2 H2O + Orthophosphate (R04457, EC 2.5.1.78). Catalysed by 6,7-dimethyl-8-ribityllumazine synthase: Dgeo_0303.
7. 6,7-Dimethyl-8-(D-ribityl)lumazine => Riboflavin. 2 6,7-Dimethyl-8-(D-ribityl)lumazine <=> Riboflavin + 5-Amino-6-(1-D-ribitylamino)uracil (R00066, EC 2.5.1.9). Catalysed by riboflavin synthase: Dgeo_0301.
8. Riboflavin => FMN. ATP + Riboflavin <=> ADP + FMN (R00549, EC 2.7.1.26). Catalysed by riboflavin kinase / FMN adenylyltransferase: Dgeo_1809.
9. FMN => FAD. ATP + FMN <=> Diphosphate + FAD (R00161, EC 2.7.7.2). Catalysed by riboflavin kinase / FMN adenylyltransferase: Dgeo_1809.

Further reactions:
* Dimethylallyl phosphate + Reduced FMN => Prenylated FMNH2. Dimethylallyl phosphate + Reduced FMN <=> Prenylated FMNH2 + Orthophosphate (R11225, EC 2.5.1.129). Catalysed by flavin prenyltransferase: Dgeo_0182.
* Dimethylallyl diphosphate => Dimethylallyl phosphate. Dimethylallyl diphosphate + H2O <=> Dimethylallyl phosphate + Orthophosphate (R12896, EC 3.6.1.-). Catalysed by ADP-ribose diphosphatase: Dgeo_0075, Dgeo_1808.
